Pathway: beta-Lactam resistance - Desulfovibrio ferrophilus
KEGG pathway dfl01501
Organism: Desulfovibrio ferrophilus (Prokaryotes > Bacteria > Thermodesulfobacteriota > Desulfovibrio)
Genes are placed on KEGG's reference pathway by orthology. The organism may not use every step.
Class: Human Diseases > Drug resistance: antimicrobial

The beta-lactam antibiotics are the most widely used group of antibiotics, which exert their effect by interfering with the structural crosslinking of peptidoglycans in bacterial cell walls. Over the past decades, a rapid increase in the number of beta-lactam-resistant clinical isolates is observed. Bacterial resistance to beta-lactam antibiotics can be achieved by any of the following strategies: producing inactivating enzymes called beta-lactamases, altering the beta-lactam targets of penicillin-binding proteins (PBPs), reducing transport of beta-lactams into the periplasmic space via changes in porins, and using the mechanisms for exclusion of beta-lactams by way of efflux pumps. Resistance may result from intrinsic properties of organisms, through gene mutations, and through plasmid- and transposon-specified genes.

Interactions and regulation (reference wiring, genes placed by orthology):
* Key: -> activation, -| inhibition, => induced expression, =| repressed expression, --- binding, -+- dissociation, ..> indirect effect, -/- lost interaction, ... state change.
* beta-Lactam antibiotics -| DFE_0346 [mrcA]; DFE_2940 [mrdA]; DFE_1824 [ftsI]; the complex of DFE_1557 [acrB] group (DFE_1557 [acrB], DFE_2295 [acrB], DFE_2783 [acrB], DFE_3134 [acrB]) + DFE_1556 [acrA] group (DFE_1556 [acrA], DFE_2294 [acrA], DFE_2782 [acrA], DFE_3135 [acrA]) + DFE_3222 [tolC]

Genes:
* DFE_0506: glycoside hydrolase family 3 domain protein [K01207; EC 3.2.1.52]
* DFE_1556: efflux transporter, RND family, MFP subunit [K03585]
* DFE_2294: efflux transporter, RND family, MFP subunit [K03585]
* DFE_2782: efflux transporter, RND family, MFP subunit [K03585]
* DFE_3135: efflux transporter, RND family, MFP subunit [K03585]
* DFE_1557: hydrophobe/amphiphile efflux-1 family protein [K18138]
* DFE_2295: acriflavin resistance protein [K18138]
* DFE_2783: acriflavin resistance protein [K18138]
* DFE_3134: acriflavin resistance protein [K18138]
* DFE_3222: outer membrane efflux protein [K12340]
* DFE_0346: penicillin-binding protein [K05366; EC 2.4.99.28, 3.4.16.4]
* DFE_2940: penicillin-binding protein 2 [K05515; EC 3.4.16.4]
* DFE_1824: peptidoglycan glycosyltransferase [K03587; EC 3.4.16.4]
